RNA biosynthesis > RNA polymerase II-dependent transcription > transcription co-activation > SAGA complex > HAT histone acetyltransferase module
Allium sativum, MapMan bin assignment (PLAZA 5.0)

Identifier: 15.3.4.3.1
Parent bin: RNA biosynthesis > RNA polymerase II-dependent transcription > transcription co-activation > SAGA complex
Child terms with annotated genes: RNA biosynthesis > RNA polymerase II-dependent transcription > transcription co-activation > SAGA complex > HAT histone acetyltransferase module > component GCN5/ADA4 (1); RNA biosynthesis > RNA polymerase II-dependent transcription > transcription co-activation > SAGA complex > HAT histone acetyltransferase module > component ADA2 (1); RNA biosynthesis > RNA polymerase II-dependent transcription > transcription co-activation > SAGA complex > HAT histone acetyltransferase module > component ADA3 (2); RNA biosynthesis > RNA polymerase II-dependent transcription > transcription co-activation > SAGA complex > HAT histone acetyltransferase module > component SGF29 (1)

RNA biosynthesis > RNA polymerase II-dependent transcription > transcription co-activation > SAGA complex > HAT histone acetyltransferase module > component GCN5/ADA4 (1):
- Asa0G04842

RNA biosynthesis > RNA polymerase II-dependent transcription > transcription co-activation > SAGA complex > HAT histone acetyltransferase module > component ADA2 (1):
- Asa7G02558

RNA biosynthesis > RNA polymerase II-dependent transcription > transcription co-activation > SAGA complex > HAT histone acetyltransferase module > component ADA3 (2):
- Asa2G01559
- Asa7G03056

RNA biosynthesis > RNA polymerase II-dependent transcription > transcription co-activation > SAGA complex > HAT histone acetyltransferase module > component SGF29 (1):
- Asa3G03761
